One subsystem of Zymoseptoria_brevis_gca_000966595.ASM96659v1-M-810.5470989025156 (icakin/zt-temperature-prothioconazole), a genome-scale metabolic model of Zymoseptoria brevis: 24 reactions and 23 genes.
The model file names no subsystems; reactions are grouped by the subsystem or pathway that their identifiers have in BiGG, VMH, KEGG or MetaCyc, so a group may be only a fragment of its pathway.

1. 5.10-Methylenetetrahydrofolate:glycine hydroxymethyltransferase (2.1.2.1)
   L-serine zwitterion + (6S)-5,6,7,8-tetrahydrofolate <=> glycine zwitterion + H2O + (6R)-5,10-methylenetetrahydrofolate(2-)  (mitochondrion)
   Genes: KJX92729

2. glycine:lipoylprotein oxidoreductase (decarboxylating and acceptor-aminomethylating) (1.4.4.2)
   glycine zwitterion + (R)-lipoamide => S-aminomethyldihydrolipoamide + CO2  (mitochondrion)
   Genes: KJX99274

3. S-aminomethyldihydrolipoylprotein:(6S)-tetrahydrofolate aminomethyltransferase (ammonia-forming) (2.1.2.10)
   S-aminomethyldihydrolipoamide + (6S)-5,6,7,8-tetrahydrofolate + H+ => (R)-dihydrolipoamide + (6R)-5,10-methylenetetrahydrofolate(2-) + ammonium  (mitochondrion)
   Genes: KJX94138

4. succinyl-CoA:glycine C-succinyltransferase (decarboxylating) (2.3.1.37)
   glycine zwitterion + succinyl-CoA => 5-amino-4-oxopentanoate + CO2 + coenzyme A(4-)  (mitochondrion)
   Genes: KJY02355

5. ATP:L-aspartate 4-phosphotransferase (2.7.2.4)
   L-aspartate + ATP(4-) => 4-phosphonato-L-aspartic acid(2-) + ADP(3-)  (cytosol)
   Genes: KJX97879

6. L-Aspartate-4-semialdehyde:NADP+ oxidoreductase (phosphorylating) (1.2.1.11)
   4-phosphonato-L-aspartic acid(2-) + H+ + NADPH(4-) => L-aspartic acid 4-semialdehyde betaine + NADP(3-) + phosphate  (cytosol)
   Genes: KJX99263

7. L-Homoserine:NAD+ oxidoreductase (1.1.1.3)
   L-aspartic acid 4-semialdehyde betaine + H+ + NADH(2-) => L-homoserine zwitterion + NAD(1-)  (cytosol)
   Genes: KJX97055

8. ATP:L-homoserine O-phosphotransferase (2.7.1.39)
   ATP(4-) + L-homoserine zwitterion => ADP(3-) + H+ + O-phosphonato-L-homoserine(2-)  (cytosol)
   Genes: KJX99507

9. O-phospho-L-homoserine phosphate-lyase (adding water L-threonine-forming) (4.2.3.1)
   H2O + O-phosphonato-L-homoserine(2-) => phosphate + L-threonine zwitterion  (cytosol)
   Genes: KJX95644

10. choline dehydrogenase (1.1.1.1)
   choline + NAD(1-) <=> betaine aldehyde + H+ + NADH(2-)  (cytosol)
   Genes: KJX93596 or KJX94940

11. choline dehydrogenase (1.1.1.1)
   betaine aldehyde + H+ + NADPH(4-) => choline + NADP(3-)  (cytosol)
   Genes: KJX93596 or KJX94940

12. p-cumic alcohol:NAD+ oxidoreductase (1.2.1.8)
   betaine aldehyde + H2O + NAD(1-) => glycine betaine + 2 H+ + NADH(2-)  (cytosol)
   Genes: KJY00690

13. D-Glycerate:NAD+ 2-oxidoreductase (1.1.1.29)
   D-glycerate + NAD(1-) <=> H+ + 3-hydroxypyruvate + NADH(2-)  (cytosol)
   Genes: KJX97661

14. L-Serine:pyruvate aminotransferase (2.6.1.51)
   pyruvate + L-serine zwitterion <=> L-alanine zwitterion + 3-hydroxypyruvate  (cytosol)
   Genes: KJX99849

15. 3-Phospho-D-glycerate:NAD+ 2-oxidoreductase (1.1.1.95)
   3-phosphonato-D-glycerate(3-) + NAD(1-) => 3-phosphonatooxypyruvate(3-) + H+ + NADH(2-)  (cytosol)
   Genes: KJX95336

16. 3-Phosphoserine:2-oxoglutarate aminotransferase (2.6.1.52)
   3-phosphonatooxypyruvate(3-) + L-glutamate => 2-oxoglutarate + O-phosphonato-L-serine  (cytosol)
   Genes: KJX99086

17. O-phospho-L-serine phosphohydrolase (3.1.3.3)
   H2O + O-phosphonato-L-serine => phosphate + L-serine zwitterion  (cytosol)
   Genes: KJX95275

18. L-Serine:glyoxylate aminotransferase (2.6.1.45)
   glyoxylate + L-serine zwitterion => glycine zwitterion + 3-hydroxypyruvate  (cytosol)
   Genes: KJX99849

19. CDP-diacylglycerol:L-serine 3-phosphatidyltransferase (2.7.8.8)
   CDP-diacylglycerol(2-) + L-serine zwitterion => CMP(2-) + H+ + 3-sn-phosphatidyl-L-serine(1-)  (cytosol)
   Genes: KJY00304

20. L-serine hydro-lyase [adding 1-C-(indol-3-yl)glycerol 3-phosphate  L-tryptophan and glyceraldehyde-3-phosphate-forming] (4.2.1.20)
   (1S,2R)-1-C-(indol-3-yl)glycerol 3-phosphate(2-) + L-serine zwitterion => D-glyceraldehyde 3-phosphate(2-) + H2O + L-tryptophan zwitterion  (cytosol)
   Genes: KJX97559

21. L-serine hydro-lyase (adding homocysteine  L-cystathionine-forming) (4.2.1.22)
   L-homocysteine zwitterion + L-serine zwitterion => L-cystathionine dizwitterion + H2O  (cytosol)
   Genes: KJY00227

22. L-cystathionine cysteine-lyase (deaminating 2-oxobutanoate-forming) (4.4.1.1)
   L-cystathionine dizwitterion + H2O => 2-oxobutanoate + L-cysteine zwitterion + ammonium  (cytosol)
   Genes: KJX94743

23. L-serine ammonia-lyase (4.3.1.17|4.3.1.19)
   L-serine zwitterion => ammonium + pyruvate  (mitochondrion)
   Genes: KJY02054 or KJX94765

24. L-threonine ammonia-lyase (4.3.1.17|4.3.1.19)
   L-threonine zwitterion => 2-oxobutanoate + ammonium  (mitochondrion)
   Genes: KJY02054 or KJX94765

Genes: KJX93596, KJX94940, KJX97661, KJX97055, KJX95336, KJX99263, KJY00690, KJX99274, KJX92729, KJX94138, KJY02355, KJX99849, KJX99086, KJX99507, KJX97879, KJY00304, KJX95275, KJX97559, KJY00227, KJX95644, KJY02054, KJX94765, KJX94743

Subsystem: Glycine, serine and threonine metabolism